MapMan bin: Lipid metabolism > phytosterol biosynthesis > plant sterol pathway > sterol delta14 reductase
Species: Eragrostis curvula
Database: MapMan bin assignment (PLAZA 5.0)
Identifier: 5.5.1.3
Parent bin: Lipid metabolism > phytosterol biosynthesis > plant sterol pathway

Genes assigned to this bin (2):
- EJB05_44130
- EJB05_44090
